# Histidine metabolism - Komagataeibacter rhaeticus
KEGG pathway kre00340
Organism: Komagataeibacter rhaeticus (Prokaryotes > Bacteria > Alphaproteobacteria > Komagataeibacter)
Genes are placed on KEGG's reference pathway by orthology. The organism may not use every step.
Class: Metabolism > Amino acid metabolism

[Histidine biosynthesis, PRPP => histidine (module M00026, complete in this genome)]
Step 1: 5-Phospho-alpha-D-ribose 1-diphosphate <=> 1-(5-Phospho-D-ribosyl)-ATP. 1-(5-Phospho-D-ribosyl)-ATP + Diphosphate <=> ATP + 5-Phospho-alpha-D-ribose 1-diphosphate (R01071, EC 2.4.2.17). Catalysed by ATP phosphoribosyltransferase: GWK63_12365; ATP phosphoribosyltransferase regulatory subunit: GWK63_03130.
Step 2: 1-(5-Phospho-D-ribosyl)-ATP => Phosphoribosyl-AMP. 1-(5-Phospho-D-ribosyl)-ATP + H2O <=> Phosphoribosyl-AMP + Diphosphate (R04035, EC 3.6.1.31). Catalysed by phosphoribosyl-ATP pyrophosphohydrolase: GWK63_01085, GWK63_12100.
Step 3: Phosphoribosyl-AMP => 5-(5-Phospho-D-ribosylaminoformimino)-1-(5-phosphoribosyl)-imidazole-4-carboxamide. Phosphoribosyl-AMP + H2O <=> 5-(5-Phospho-D-ribosylaminoformimino)-1-(5-phosphoribosyl)-imidazole-4-carboxamide (R04037, EC 3.5.4.19). Catalysed by phosphoribosyl-AMP cyclohydrolase: hisI (GWK63_08900).
Step 4: 5-(5-Phospho-D-ribosylaminoformimino)-1-(5-phosphoribosyl)-imidazole-4-carboxamide <=> N-(5'-Phospho-D-1'-ribulosylformimino)-5-amino-1-(5''-phospho-D-ribosyl)-4-imidazolecarboxamide (R04640, EC 5.3.1.16). Catalysed by phosphoribosylformimino-5-aminoimidazole carboxamide ribotide isomerase: hisA (GWK63_12090).
Step 5: N-(5'-Phospho-D-1'-ribulosylformimino)-5-amino-1-(5''-phospho-D-ribosyl)-4-imidazolecarboxamide => D-erythro-1-(Imidazol-4-yl)glycerol 3-phosphate. N-(5'-Phospho-D-1'-ribulosylformimino)-5-amino-1-(5''-phospho-D-ribosyl)-4-imidazolecarboxamide + L-Glutamine <=> D-erythro-1-(Imidazol-4-yl)glycerol 3-phosphate + 1-(5'-Phosphoribosyl)-5-amino-4-imidazolecarboxamide + L-Glutamate (R04558, EC 4.3.2.10). Catalysed by imidazole glycerol-phosphate synthase subunit HisF: hisF (GWK63_12095); imidazole glycerol-phosphate synthase subunit HisH: hisH (GWK63_12085).
Step 6: D-erythro-1-(Imidazol-4-yl)glycerol 3-phosphate => 3-(Imidazol-4-yl)-2-oxopropyl phosphate. D-erythro-1-(Imidazol-4-yl)glycerol 3-phosphate <=> 3-(Imidazol-4-yl)-2-oxopropyl phosphate + H2O (R03457, EC 4.2.1.19). Catalysed by imidazoleglycerol-phosphate dehydratase: hisB (GWK63_12075).
Step 7: 3-(Imidazol-4-yl)-2-oxopropyl phosphate <=> L-Histidinol phosphate. L-Histidinol phosphate + 2-Oxoglutarate <=> 3-(Imidazol-4-yl)-2-oxopropyl phosphate + L-Glutamate (R03243, EC 2.6.1.9). Catalysed by histidinol-phosphate aminotransferase: GWK63_01280.
Step 8: L-Histidinol phosphate => L-Histidinol. L-Histidinol phosphate + H2O <=> L-Histidinol + Orthophosphate (R03013, EC 3.1.3.15). Catalysed by histidinol-phosphatase: GWK63_08360.
Step 9: L-Histidinol => L-Histidinal. L-Histidinol + NAD+ <=> L-Histidinal + NADH + H+ (R03012, EC 1.1.1.23). Catalysed by histidinol dehydrogenase: hisD (GWK63_12370).
Step 10: L-Histidinal => L-Histidine. L-Histidinal + H2O + NAD+ <=> L-Histidine + NADH + H+ (R01163, EC 1.1.1.23). Catalysed by histidinol dehydrogenase: hisD.

[Further reactions]
N-Methylhistamine => Methylimidazole acetaldehyde. N-Methylhistamine + H2O + Oxygen <=> Methylimidazole acetaldehyde + Ammonia + Hydrogen peroxide (R04674, EC 1.4.3.4). Catalysed by monoamine oxidase: GWK63_06380.

[Modules complete in this genome]
Histidine biosynthesis, PRPP => histidine (M00026)
